Entner-Doudoroff pathway in Verrucomicrobia bacterium IMCC26134

Genome GCA_000972765.1 (Verrucomicrobiota); 1 of 1 orthologous groups present.

- Eda, 2-keto-3-deoxy-6-phosphogluconate aldolase (COG0800; EC 4.1.2.14): IMCC26134_01305 (AKC81753.1, 212 aa)
  2-dehydro-3-deoxy-6-phospho-D-gluconate = D-glyceraldehyde 3-phosphate + pyruvate
